# Pentose phosphate pathway - Bacteroides sp. CACC 737
KEGG pathway bace00030
Organism: Bacteroides sp. CACC 737 (Prokaryotes > Bacteria > Bacteroidota > Bacteroides)
The steps and any description are KEGG's general ones. This genome's genes are matched to them by orthology.
Only part of this genome's gene assignments is listed here.
Class: Metabolism > Carbohydrate metabolism

## Pentose phosphate pathway, oxidative phase, glucose-6P => ribulose-5P (module M00006, complete in this genome)
1) beta-D-Glucose 6-phosphate => D-Glucono-1,5-lactone 6-phosphate. beta-D-Glucose 6-phosphate + NADP+ <=> D-Glucono-1,5-lactone 6-phosphate + NADPH + H+ (R02736, EC 1.1.1.363, 1.1.1.49). Catalysed by glucose-6-phosphate 1-dehydrogenase: zwf (H1A11_04200). Alternatively: beta-D-Glucose 6-phosphate + NAD+ <=> D-Glucono-1,5-lactone 6-phosphate + NADH + H+ (R10907, EC 1.1.1.363). Catalysed by glucose-6-phosphate 1-dehydrogenase: zwf.
2) D-Glucono-1,5-lactone 6-phosphate => 6-Phospho-D-gluconate. D-Glucono-1,5-lactone 6-phosphate + H2O <=> 6-Phospho-D-gluconate (R02035, EC 3.1.1.31). Catalysed by 6-phosphogluconolactonase: pgl (H1A11_04205).
3) 6-Phospho-D-gluconate => D-Ribulose 5-phosphate. 6-Phospho-D-gluconate + NADP+ <=> D-Ribulose 5-phosphate + CO2 + NADPH + H+ (R01528, EC 1.1.1.44). Catalysed by 6-phosphogluconate dehydrogenase: gnd (H1A11_04195). Alternatively: 6-Phospho-D-gluconate + NAD+ <=> D-Ribulose 5-phosphate + CO2 + NADH + H+ (R10221, EC 1.1.1.343). Catalysed by 6-phosphogluconate dehydrogenase: gnd.

## Pentose phosphate pathway (Pentose phosphate cycle) (module M00004, partly present)
1) beta-D-Glucose 6-phosphate => D-Glucono-1,5-lactone 6-phosphate. Reaction R02736 (zwf), as in step 1 of module M00006. Alternatively: Reaction R10907 (zwf), as in step 1 of module M00006.
2) D-Glucono-1,5-lactone 6-phosphate => 6-Phospho-D-gluconate. Reaction R02035 (pgl), as in step 2 of module M00006.
3) 6-Phospho-D-gluconate => D-Ribulose 5-phosphate. Reaction R01528 (gnd), as in step 3 of module M00006. Alternatively: Reaction R10221 (gnd), as in step 3 of module M00006.
4) D-Ribulose 5-phosphate <=> D-Xylulose 5-phosphate. Reaction R01529.
5) From the product of step 3: D-Ribulose 5-phosphate <=> D-Ribose 5-phosphate. D-Ribose 5-phosphate <=> D-Ribulose 5-phosphate (R01056, EC 5.3.1.6). Catalysed by ribose 5-phosphate isomerase B: rpiB (H1A11_03775).
6) D-Ribose 5-phosphate + D-Xylulose 5-phosphate <=> Sedoheptulose 7-phosphate + D-Glyceraldehyde 3-phosphate. Reaction R01641.
7) Sedoheptulose 7-phosphate + D-Glyceraldehyde 3-phosphate <=> D-Erythrose 4-phosphate + D-Fructose 6-phosphate (R08575, EC 2.2.1.2). Catalysed by transaldolase: fsa (H1A11_02600).
8) D-Erythrose 4-phosphate + D-Xylulose 5-phosphate <=> D-Fructose 6-phosphate + D-Glyceraldehyde 3-phosphate. Reaction R01067.
9) D-Fructose 6-phosphate <=> alpha-D-Glucose 6-phosphate. Reaction R13199.
10) alpha-D-Glucose 6-phosphate <=> beta-D-Glucose 6-phosphate. Reaction R02739.

## Formaldehyde assimilation, ribulose monophosphate pathway (module M00345, partly present)
1) D-Ribulose 5-phosphate + Formaldehyde <=> D-arabino-Hex-3-ulose 6-phosphate. Reaction R05338.
2) D-arabino-Hex-3-ulose 6-phosphate <=> D-Fructose 6-phosphate. Reaction R05339.
3) D-Fructose 6-phosphate => D-Fructose 1,6-bisphosphate. ATP + D-Fructose 6-phosphate <=> ADP + D-Fructose 1,6-bisphosphate (R00756, EC 2.7.1.11). Catalysed by 6-phosphofructokinase 1: pfkA (H1A11_10880), pfkA (H1A11_11715).
4) D-Fructose 1,6-bisphosphate <=> D-Glyceraldehyde 3-phosphate. D-Fructose 1,6-bisphosphate <=> Glycerone phosphate + D-Glyceraldehyde 3-phosphate (R01068, EC 4.1.2.13). Catalysed by fructose-bisphosphate aldolase, class II: H1A11_03205.

## Further reactions
  D-Fructose 1,6-bisphosphate => D-Fructose 6-phosphate. D-Fructose 1,6-bisphosphate + H2O <=> D-Fructose 6-phosphate + Orthophosphate (R00762, EC 3.1.3.11). Catalysed by fructose-1,6-bisphosphatase III: H1A11_04160.
  D-Ribose <=> D-Ribose 5-phosphate. ATP + D-Ribose <=> ADP + D-Ribose 5-phosphate (R01051, EC 2.7.1.15). Catalysed by ribokinase: rbsK (H1A11_03475).
  2-Deoxy-D-ribose 5-phosphate <=> D-Glyceraldehyde 3-phosphate. 2-Deoxy-D-ribose 5-phosphate <=> D-Glyceraldehyde 3-phosphate + Acetaldehyde (R01066, EC 4.1.2.4). Catalysed by deoxyribose-phosphate aldolase: deoC (H1A11_16015).
  Deoxyribose <=> 2-Deoxy-D-ribose 5-phosphate. 2-Deoxy-D-ribose 5-phosphate + ADP <=> Deoxyribose + ATP (R02750, EC 2.7.1.15). Catalysed by ribokinase: rbsK.

## Modules complete in this genome
  Pentose phosphate pathway, oxidative phase, glucose-6P => ribulose-5P (M00006)
  Pentose phosphate pathway, non-oxidative phase, fructose-6P => ribose-5P (M00007)
